Organism: Oryza sativa ssp. japonica
Source: MapMan bin assignment (PLAZA 5.0)

Genes assigned to this bin (3):
- LOC107276656 (PTI1-like tyrosine-protein kinase At3g15890)
- LOC4328540 (PTI1-like tyrosine-protein kinase At3g15890)
- LOC4340247 (PTI1-like tyrosine-protein kinase At3g15890)

MapMan bin: Protein modification > phosphorylation > TKL protein kinase superfamily > receptor-like protein kinase (RLCK-XV)
Identifier: 18.4.1.44
Parent bin: Protein modification > phosphorylation > TKL protein kinase superfamily
